Nucleotide salvage pathway in Aerococcus viridans LL1
Subsystem of AGORA2 Aerococcus viridans LL1, a genome-scale metabolic model of Aerococcus viridans LL1, version 2.01. It holds 4 reactions and 6 genes.

reaction | equation | compartment | EC | gene rule | PMID
ADPT: Adenine Phosphoribosyltransferase | Adenine + 5-Phospho-alpha-D-ribose 1-diphosphate => AMP + Diphosphate | cytosol | 2.4.2.7, 2.4.2.8 | WP_016897377.1 or Y15_RS0105525 | -
GUAPRT: Guanine Phosphoribosyltransferase | Guanine + 5-Phospho-alpha-D-ribose 1-diphosphate => GMP + Diphosphate | cytosol | 2.4.2.22, 2.4.2.7, 2.4.2.8 | Y15_RS0101040 | -
HXPRT: Hypoxanthine Phosphoribosyltransferase (Hypoxanthine) | Hypoxanthine + 5-Phospho-alpha-D-ribose 1-diphosphate => IMP + Diphosphate | cytosol | 2.4.2.8 | Y15_RS0101040 | -
UPPRT: uracil phosphoribosyltransferase | 5-Phospho-alpha-D-ribose 1-diphosphate + uracil => Diphosphate + UMP | cytosol | 2.4.2.9 | Y15_RS0105645 and (WP_016897076.1 or Y15_RS0103870 or Y15_RS0105645) | -

Genes: WP_016897377.1, Y15_RS0105525, Y15_RS0101040, Y15_RS0105645, WP_016897076.1, Y15_RS0103870